A KEGG organism pathway
Organism: Borrelia turdi (Prokaryotes > Bacteria > Spirochaetota > Borreliella)
Derived from the reference map by orthology, which does not show that the pathway is active here.
Only part of this genome's gene assignments is listed here.

## Reactions
* 3-Phospho-D-glyceroyl phosphate => D-Glyceraldehyde 3-phosphate. D-Glyceraldehyde 3-phosphate + Orthophosphate + NAD+ <=> 3-Phospho-D-glyceroyl phosphate + NADH + H+ (R01061, EC 1.2.1.12). Catalysed by glyceraldehyde 3-phosphate dehydrogenase (phosphorylating): gap (QIA31_00805).
* D-Glyceraldehyde 3-phosphate <=> Glycerone phosphate (R01015, EC 5.3.1.1). Catalysed by triosephosphate isomerase (TIM): tpiA (QIA31_00795).
* D-Glyceraldehyde 3-phosphate + Glycerone phosphate => D-Fructose 1,6-bisphosphate. D-Fructose 1,6-bisphosphate <=> Glycerone phosphate + D-Glyceraldehyde 3-phosphate (R01068, EC 4.1.2.13). Catalysed by fructose-bisphosphate aldolase, class II: fbaA (QIA31_02730).
* D-Erythrose 4-phosphate + Glycerone phosphate => Sedoheptulose 1,7-bisphosphate. Sedoheptulose 1,7-bisphosphate <=> Glycerone phosphate + D-Erythrose 4-phosphate (R01829, EC 4.1.2.13). Catalysed by fructose-bisphosphate aldolase, class II: fbaA.
* D-Ribose 5-phosphate <=> D-Ribulose 5-phosphate (R01056, EC 5.3.1.6). Catalysed by ribose 5-phosphate isomerase A: rpiA (QIA31_03825).

This pathway is Carbon fixation in photosynthetic organisms - Borrelia turdi.
KEGG pathway btud00710
Class: Metabolism > Energy metabolism
